2-deoxy-D-ribose 1-phosphate degradation in Leucobacter viscericola

Class: Carbohydrate degradation. Proteins placed by automatic annotation (unreviewed entries).

Sub-pathway: D-glyceraldehyde 3-phosphate and acetaldehyde from 2-deoxy-alpha-D-ribose 1-phosphate
Step 2 of 2: deoxyribose-phosphate aldolase (EC 4.1.2.4). Genes: deoC (G7068_14880, A0A6G7XIF2)
  2-deoxy-D-ribose 5-phosphate = D-glyceraldehyde 3-phosphate + acetaldehyde [RHEA:12821]
